Solute transport > channels > MIP family > Nodulin-26-like intrinsic protein (NIP)
Brassica oleracea, MapMan bin assignment (PLAZA 5.0)

Identifier: 24.3.1.1
Parent bin: Solute transport > channels > MIP family

Genes assigned to this bin (17):
BolC1t01270H BolC2t09711H BolC2t10272H BolC3t15813H BolC4t23043H BolC4t23045H BolC4t26050H BolC4t26540H BolC4t26541H BolC5t32684H BolC5t34774H BolC6t36982H BolC6t36983H BolC6t37381H BolC6t40390H BolC7t45513H BolC8t48014H
